MapMan bin: Vesicle trafficking > endocytic trafficking > Retromer-mediated protein recycling > BLOC-1 regulatory complex
Species: Brassica oleracea
Database: MapMan bin assignment (PLAZA 5.0)
Identifier: 22.4.2.4
Parent bin: Vesicle trafficking > endocytic trafficking > Retromer-mediated protein recycling
Child terms with annotated genes: Vesicle trafficking > endocytic trafficking > Retromer-mediated protein recycling > BLOC-1 regulatory complex > component BLOS1 (1); Vesicle trafficking > endocytic trafficking > Retromer-mediated protein recycling > BLOC-1 regulatory complex > component BLOS2 (1)

Vesicle trafficking > endocytic trafficking > Retromer-mediated protein recycling > BLOC-1 regulatory complex > component BLOS1 (1):
BolC3t14376H

Vesicle trafficking > endocytic trafficking > Retromer-mediated protein recycling > BLOC-1 regulatory complex > component BLOS2 (1):
- BolC7t44529H
